Organism: Paenibacillus hemerocallicola. Proteins placed by automatic annotation (unreviewed entries).

Member: dTDP-4-dehydrorhamnose 3,5-epimerase (EC 5.1.3.13). Genes: rfbC (FE784_36850, A0A5C4SXG6), rfbC (FE784_35790, A0A5C4SYA6)
  dTDP-4-dehydro-6-deoxy-alpha-D-glucose = dTDP-4-dehydro-beta-L-rhamnose [RHEA:16969]
Other members. Genes: rfbD (FE784_36855, A0A5C4SWZ5), rfbD (FE784_35800, A0A5C4SZM7)

Pathway: dTDP-L-rhamnose biosynthesis (carbohydrate biosynthesis) in Paenibacillus hemerocallicola.
